MapMan bin: Cytoskeleton organisation > nuclear dynamics > nuclear movement
Species: Cucumis sativus
Database: MapMan bin assignment (MapMan store resource 536)
Identifier: 20.4.2
Parent bin: Cytoskeleton organisation > nuclear dynamics
Child terms with annotated genes: Cytoskeleton organisation > nuclear dynamics > nuclear movement > SUN-WIP cytoskeleton-nucleoskeleton-linker complex (2); Cytoskeleton organisation > nuclear dynamics > nuclear movement > myosin-SUN-WIP adaptor (WIT) (2)

Cytoskeleton organisation > nuclear dynamics > nuclear movement > SUN-WIP cytoskeleton-nucleoskeleton-linker complex (2):
csav3_3g003800, csav3_6g004570

Cytoskeleton organisation > nuclear dynamics > nuclear movement > myosin-SUN-WIP adaptor (WIT) (2):
csav3_4g009900 csav3_5g018810
